Organism: Actinidia chinensis
Source: MapMan bin assignment (PLAZA 5.0)

Genes assigned to this bin (1):
- Actinidia05223

MapMan bin: Cell cycle organisation > germline development > gamete fusion > gamete membrane fusogen (HAP2)
Identifier: 13.7.2.1
Parent bin: Cell cycle organisation > germline development > gamete fusion
